Organism: Flavobacterium xinjiangense. Proteins placed by automatic annotation (unreviewed entries).

Sub-pathway: alpha-ribazole from 5,6-dimethylbenzimidazole
Step 1 of 2: nicotinate-nucleotide--dimethylbenzimidazole phosphoribosyltransferase (EC 2.4.2.21). Genes: cobT (SAMN05216269_11637, A0A1M7PDS1)
  5,6-dimethylbenzimidazole + nicotinate beta-D-ribonucleotide = alpha-ribazole 5'-phosphate + nicotinate + H(+) [RHEA:11196]

Pathway: alpha-ribazole biosynthesis (nucleoside biosynthesis) in Flavobacterium xinjiangense.
